One subsystem of 2447885.3 (emmamglass/ProbioticsAndWomensHealth), a genome-scale metabolic model of Bacteroides faecalis: 4 reactions and 4 genes.
The model file names no subsystems; reactions are grouped by the subsystem or pathway that their identifiers have in BiGG, VMH, KEGG or MetaCyc, so a group may be only a fragment of its pathway.
Identifiers like shw:Sputw3181_1468 are KEGG genes, often of other species, which seem to stand in for this genome's matching genes.

1. dTDP-4-amino-4,6-dideoxy-D-glucose:2-oxoglutarate aminotransferase, EC 2.6.1.33
   dTDP-4-amino-4,6-dideoxy-D-glucose + 2-Oxoglutarate ⇌ L-Glutamate + dTDP-4-oxo-6-deoxy-D-glucose  (cytosol)
   Genes: shw:Sputw3181_1468

2. rxn04290, EC 4.2.1.-
   dTDP-4-oxo-6-deoxy-D-glucose → dTDP 1-ester with (6R)-5,6-dihydro-4-hydroxy-6-methyl-5-oxo-2H-pyran + H2O  (cytosol)
   Genes: proc:Ptc2401_00807 or ruf:TH63_02825

3. rxn06929, EC 4.2.1.-, 4.2.1.159
   dTDP-4-oxo-6-deoxy-D-glucose → H2O + dTDP-3,4-dioxo-2,6-dideoxy-D-glucose  (cytosol)
   Genes: proc:Ptc2401_00807 or ruf:TH63_02825

4. dTDP-4-oxo-2,6-dideoxy-D-glucose:NADP+ 3-oxidoreductase, EC 1.1.1.-
   dTDP-3,4-dioxo-2,6-dideoxy-D-glucose + NADPH + H+ ⇌ dTDP-4-oxo-2,6-dideoxy-D-glucose + NADP  (cytosol)
   Genes: ciu:G4D55_18800

Subsystem: Polyketide sugar unit biosynthesis